Sucrose metabolism in Klebsiella indica

Class: Glycan biosynthesis. Proteins placed by automatic annotation (unreviewed entries).

Other members. Genes: FE839_07280 (A0A5R9LLH8), FE839_03380 (A0A5R9LMY1)
